Protoheme biosynthesis in Senna tora

Class: Porphyrin-containing compound metabolism. Proteins placed by automatic annotation (unreviewed entries).

Sub-pathway: protoheme from protoporphyrin-IX
Step 1 of 1: protoporphyrin ferrochelatase (EC 4.98.1.1). Genes: G2W53_012815 (A0A834WQ42), G2W53_008672 (A0A834X8Q4)
  heme b + 2 H(+) = protoporphyrin IX + Fe(2+) [RHEA:22584]
